beta-Alanine metabolism - Bacillus kandeliae
KEGG pathway bkn00410
Organism: Bacillus kandeliae (Prokaryotes > Bacteria > Bacilli > Bacillus)
Projected from a reference pathway through KEGG orthologs, so not all of it need apply to this organism.
Only part of this genome's gene assignments is listed here.
Class: Metabolism > Metabolism of other amino acids

[Reactions]
  beta-Alanine <=> 3-Oxopropanoate. beta-Alanine + 2-Oxoglutarate <=> 3-Oxopropanoate + L-Glutamate (R00908, EC 2.6.1.19). Catalysed by 4-aminobutyrate aminotransferase / (S)-3-amino-2-methylpropionate transaminase / 5-aminovalerate transaminase: gabT (WDJ61_14570).
  beta-Alanine => Pantothenate. ATP + (R)-Pantoate + beta-Alanine <=> AMP + Diphosphate + Pantothenate (R02473, EC 6.3.2.1). Catalysed by pantoate--beta-alanine ligase: panC (WDJ61_10975).
  L-Aspartate => beta-Alanine. L-Aspartate <=> beta-Alanine + CO2 (R00489, EC 4.1.1.11). Catalysed by aspartate 1-decarboxylase: panD (WDJ61_10970).
  5,6-Dihydrouracil <=> Uracil. 5,6-Dihydrouracil + NAD+ <=> Uracil + NADH + H+ (R00977, EC 1.3.1.1). Catalysed by dihydropyrimidine dehydrogenase (NAD+) subunit PreA: preA (WDJ61_02815).
  5,6-Dihydrouracil <=> 3-Ureidopropionate. 5,6-Dihydrouracil + H2O <=> 3-Ureidopropionate (R02269, EC 3.5.2.2). Catalysed by dihydropyrimidinase: hydA (WDJ61_02820).
